Organism: Homo sapiens
Modification: phosphorylation
Evidence: text mining, prediction, high-throughput screens or automatic expansion of pathway diagrams; not curated as such by hand; the effect may be indirect

Proteins and sites reported downstream:
[this protein]: Ser336 [REACH; PMID 31735643]

Upstream protein: ME1
Protein name: NADP-dependent malic enzyme